A KEGG organism pathway
Organism: Halobacillus halophilus (Prokaryotes > Bacteria > Bacilli > Halobacillus)
Projected from a reference pathway through KEGG orthologs, so not all of it need apply to this organism.

## Reaction sequence 1
1. Propanoyl-CoA => (S)-Methylmalonyl-CoA. ATP + Propanoyl-CoA + HCO3- <=> ADP + Orthophosphate + (S)-Methylmalonyl-CoA (R01859, EC 6.4.1.3). Catalysed by propionyl-CoA carboxylase beta subunit: HBHAL_3445.
2. (S)-Methylmalonyl-CoA <=> (R)-Methylmalonyl-CoA. (R)-Methylmalonyl-CoA <=> (S)-Methylmalonyl-CoA (R02765, EC 5.1.99.1). Catalysed by methylmalonyl-CoA/ethylmalonyl-CoA epimerase: HBHAL_1200.
3. (R)-Methylmalonyl-CoA <=> Succinyl-CoA (R00833, EC 5.4.99.2). Catalysed by methylmalonyl-CoA mutase, N-terminal domain: HBHAL_3447; methylmalonyl-CoA mutase, C-terminal domain: HBHAL_3446.

## Further reactions
* Propanoyl-CoA <=> Propenoyl-CoA. Electron-transferring flavoprotein + Propanoyl-CoA <=> Reduced electron-transferring flavoprotein + Propenoyl-CoA (R04432, EC 1.3.8.1). Catalysed by butyryl-CoA dehydrogenase: HBHAL_4639.
* 3-Oxopropanoate => Acetyl-CoA. 3-Oxopropanoate + CoA + NAD+ <=> Acetyl-CoA + CO2 + NADH + H+ (R00705, EC 1.2.1.18, 1.2.1.27). Catalysed by malonate-semialdehyde dehydrogenase (acetylating) / methylmalonate-semialdehyde dehydrogenase: HBHAL_2641.
* 3-Oxopropanoate => Acetyl-CoA. 3-Oxopropanoate + CoA + NADP+ <=> Acetyl-CoA + CO2 + NADPH + H+ (R00706, EC 1.2.1.18). Catalysed by malonate-semialdehyde dehydrogenase (acetylating) / methylmalonate-semialdehyde dehydrogenase: HBHAL_2641.
* Oxaloacetate + Propanoyl-CoA <=> 2-Methylcitrate. 2-Methylcitrate + CoA <=> Propanoyl-CoA + Oxaloacetate + H2O (R00931, EC 2.3.3.5). Catalysed by 2-methylcitrate synthase: citZ (HBHAL_3759).
* (Z)-But-2-ene-1,2,3-tricarboxylate <=> (2S,3R)-3-Hydroxybutane-1,2,3-tricarboxylate. (2S,3R)-3-Hydroxybutane-1,2,3-tricarboxylate <=> (Z)-But-2-ene-1,2,3-tricarboxylate + H2O (R04425, EC 4.2.1.99). Catalysed by aconitate hydratase A / 2-methylisocitrate dehydratase: acnA (HBHAL_3144), HBHAL_4828.
* (2S,3R)-3-Hydroxybutane-1,2,3-tricarboxylate <=> Succinate. (2S,3R)-3-Hydroxybutane-1,2,3-tricarboxylate <=> Pyruvate + Succinate (R00409, EC 4.1.3.30). Catalysed by isocitrate/methylisocitrate lyase: HBHAL_3971.
* Propanoyl-CoA <=> Propionyladenylate. Propionyladenylate + CoA <=> AMP + Propanoyl-CoA (R00926, EC 6.2.1.1). Catalysed by acetyl-CoA synthetase: acsA (HBHAL_1028), HBHAL_1873, acs (HBHAL_3170).
* Propionyladenylate <=> Propanoate. ATP + Propanoate <=> Diphosphate + Propionyladenylate (R01354, EC 6.2.1.1). Catalysed by acetyl-CoA synthetase: acsA, HBHAL_1873, acs.
* Propanoyl phosphate <=> Propanoyl-CoA. Propanoyl-CoA + Orthophosphate <=> Propanoyl phosphate + CoA (R00921, EC 2.3.1.8). Catalysed by phosphate acetyltransferase: eutD (HBHAL_4658).
* 2-Oxobutanoate <=> Propanoyl-CoA. 2-Oxobutanoate + CoA <=> Propanoyl-CoA + Formate (R06987, EC 2.3.1.54). Catalysed by formate C-acetyltransferase: HBHAL_2972.
* Thiamin diphosphate + 2-Oxobutanoate => 2-(alpha-Hydroxypropyl)thiamine diphosphate. 2-Oxobutanoate + Thiamin diphosphate <=> 2-(alpha-Hydroxypropyl)thiamine diphosphate + CO2 (R10996, EC 1.2.4.4). Catalysed by 2-oxoisovalerate dehydrogenase E1 component subunit alpha: pdhA1 (HBHAL_2371), HBHAL_3456; 2-oxoisovalerate dehydrogenase E1 component subunit beta: pdhB1 (HBHAL_2372), HBHAL_3455.
* 2-(alpha-Hydroxypropyl)thiamine diphosphate + Enzyme N6-(lipoyl)lysine <=> Enzyme N6-(S-propyldihydrolipoyl)lysine + Thiamin diphosphate (R10997, EC 1.2.4.4). Catalysed by 2-oxoisovalerate dehydrogenase E1 component subunit alpha: pdhA1, HBHAL_3456; 2-oxoisovalerate dehydrogenase E1 component subunit beta: pdhB1, HBHAL_3455.
* Enzyme N6-(S-propyldihydrolipoyl)lysine => Enzyme N6-(dihydrolipoyl)lysine + Propanoyl-CoA. Propanoyl-CoA + Enzyme N6-(dihydrolipoyl)lysine <=> CoA + Enzyme N6-(S-propyldihydrolipoyl)lysine (R10998, EC 2.3.1.168). Catalysed by 2-oxoisovalerate dehydrogenase E2 component (dihydrolipoyl transacylase): HBHAL_2373, HBHAL_3454.
* Enzyme N6-(dihydrolipoyl)lysine => Enzyme N6-(lipoyl)lysine. Enzyme N6-(dihydrolipoyl)lysine + NAD+ <=> Enzyme N6-(lipoyl)lysine + NADH + H+ (R07618, EC 1.8.1.4). Catalysed by dihydrolipoyl dehydrogenase: HBHAL_2811, lpdV (HBHAL_3457).
* Propanoate <=> Propanoyl phosphate. ATP + Propanoate <=> ADP + Propanoyl phosphate (R01353, EC 2.7.2.1). Catalysed by acetate kinase: ackA (HBHAL_3788).
* Propenoyl-CoA => Propanoyl-CoA. Propanoyl-CoA + NADP+ <=> Propenoyl-CoA + NADPH + H+ (R00919, EC 1.3.1.-). Catalysed by acrylyl-CoA reductase (NADPH): HBHAL_1820.
* beta-Alanine <=> 3-Oxopropanoate. beta-Alanine + 2-Oxoglutarate <=> 3-Oxopropanoate + L-Glutamate (R00908, EC 2.6.1.19). Catalysed by 4-aminobutyrate aminotransferase: HBHAL_1239, HBHAL_1908; 4-aminobutyrate aminotransferase / (S)-3-amino-2-methylpropionate transaminase / 5-aminovalerate transaminase: HBHAL_2393.
* Acetyl-CoA => Malonyl-CoA. ATP + Acetyl-CoA + HCO3- <=> ADP + Orthophosphate + Malonyl-CoA (R00742, EC 6.4.1.2). Catalysed by acetyl-CoA carboxylase, biotin carboxylase subunit: yngH (HBHAL_3165), accC (HBHAL_3480); acetyl-CoA carboxylase carboxyl transferase subunit alpha: accA (HBHAL_3764); acetyl-CoA carboxylase carboxyl transferase subunit beta: accD (HBHAL_3765); acetyl-CoA carboxylase biotin carboxyl carrier protein: HBHAL_3166, accB (HBHAL_3481).
* (S)-Methylmalonate semialdehyde => Propanoyl-CoA. (S)-Methylmalonate semialdehyde + CoA + NAD+ <=> Propanoyl-CoA + CO2 + NADH + H+ (R00935, EC 1.2.1.27). Catalysed by malonate-semialdehyde dehydrogenase (acetylating) / methylmalonate-semialdehyde dehydrogenase: HBHAL_2641.
* Succinate <=> Succinyl-CoA. ATP + Succinate + CoA <=> ADP + Orthophosphate + Succinyl-CoA (R00405, EC 6.2.1.5). Catalysed by succinyl-CoA synthetase alpha subunit: sucD (HBHAL_3022); succinyl-CoA synthetase beta subunit: sucC (HBHAL_3021).
* 2-Hydroxybutanoic acid <=> 2-Oxobutanoate. 2-Hydroxybutanoic acid + NAD+ <=> 2-Oxobutanoate + NADH + H+ (R01000, EC 1.1.1.27). Catalysed by L-lactate dehydrogenase: ldh1 (HBHAL_3524), ldh2 (HBHAL_4261).
* Glycerone phosphate => Methylglyoxal. Glycerone phosphate <=> Methylglyoxal + Orthophosphate (R01016, EC 4.2.3.3). Catalysed by methylglyoxal synthase: mgsA (HBHAL_3260).
* Hydroxyacetone => Propane-1,2-diol. Propane-1,2-diol + NAD+ <=> Hydroxyacetone + NADH + H+ (R10717, EC 1.1.1.6). Catalysed by glycerol dehydrogenase: gldA (HBHAL_4309).
* (S)-Lactaldehyde <=> Methylglyoxal. (S)-Lactaldehyde + NADP+ <=> Methylglyoxal + NADPH + H+ (R02260, EC 1.1.1.283). Catalysed by methylglyoxal/glyoxal reductase: HBHAL_2120.
* (S)-Lactaldehyde <=> Methylglyoxal. (S)-Lactaldehyde + NAD+ <=> Methylglyoxal + NADH + H+ (R10715, EC 1.1.1.6). Catalysed by glycerol dehydrogenase: gldA.

## Compounds on the reference map, across all species
Acetyl-CoA; Succinate; Thiamin diphosphate; Malonyl-CoA; Succinyl-CoA; beta-Alanine; Propanoyl-CoA; 2-Oxobutanoate; Glycerone phosphate; Propanoate; (S)-Lactate; 3-Oxopropanoate; (S)-Lactaldehyde; Propanal; Acrylic acid; Methylglyoxal; Propane-1,2-diol; (S)-Methylmalonyl-CoA; Propynoate; Lactoyl-CoA; Propenoyl-CoA; 3-Hydroxypropanoate; (R)-Methylmalonyl-CoA; Methylmalonate; 2-Methylcitrate; beta-Alanyl-CoA; Propanoyl phosphate; (Z)-But-2-ene-1,2,3-tricarboxylate; (2S,3R)-3-Hydroxybutane-1,2,3-tricarboxylate; Hydroxyacetone; 3-Hydroxypropionyl-CoA; Propane-1-ol; Propionyladenylate; 2-Hydroxybutanoic acid; 3-Oxopropionyl-CoA; (S)-Methylmalonate semialdehyde; Enzyme N6-(lipoyl)lysine; Enzyme N6-(dihydrolipoyl)lysine; 2-(alpha-Hydroxypropyl)thiamine diphosphate; Enzyme N6-(S-propyldihydrolipoyl)lysine; 2-Methyl-trans-aconitate

Name of this pathway: Propanoate metabolism - Halobacillus halophilus
KEGG pathway hhd00640
Class: Metabolism > Carbohydrate metabolism

## Related pathways
* Glycolysis / Gluconeogenesis; Citrate cycle (TCA cycle); Glycine, serine and threonine metabolism; Cysteine and methionine metabolism; Valine, leucine and isoleucine degradation; beta-Alanine metabolism; Pyruvate metabolism; C5-Branched dibasic acid metabolism; Pantothenate and CoA biosynthesis
